AMP biosynthesis via salvage pathway in Mixta theicola

Class: Purine metabolism. Proteins placed by automatic annotation (unreviewed entries).

Sub-pathway: AMP from ADP
Step 1 of 1: adenylate kinase (EC 2.7.4.3). Genes: adk (COO59_05430, A0A2K1QC09)
  AMP + ATP = 2 ADP [RHEA:12973]

Sub-pathway: AMP from adenine
Step 1 of 1: adenine phosphoribosyltransferase (EC 2.4.2.7). Genes: apt (COO59_05455, A0A2K1QC45)
  AMP + diphosphate = 5-phospho-alpha-D-ribose 1-diphosphate + adenine [RHEA:16609]
